Organism: Micromonas commoda
Source: MapMan bin assignment (PLAZA 5.0)

Atypical quiescin sulfhydryl oxidase (1):
MCO15G061

MapMan bin: Protein modification > cysteine disulfide formation > apoplast
Identifier: 18.12.4
Parent bin: Protein modification > cysteine disulfide formation
Child terms with annotated genes: Protein modification > cysteine disulfide formation > apoplast > atypical quiescin sulfhydryl oxidase (QSOX) (1)
